16S rRNA modification in Thermoleptolyngbya sichuanensis A183

Genome GCF_013177315.1 (Cyanobacteriota); 10 of 16 orthologous groups present.

- RsmA, 16S rRNA A1518 and A1519 N6-dimethyltransferase RsmA/KsgA/DIM1 (COG0030; EC 2.1.1.182): HPC62_RS02385 (WP_172353589.1, 282 aa)
- RsmB, 16S rRNA C967 or C1407 C5-methylase, RsmB/RsmF family (COG0144; EC 2.1.1.176): HPC62_RS11870 (WP_172355911.1, 349 aa), HPC62_RS21030 (WP_172358377.1, 468 aa)
- RsmD, 16S rRNA G966 N2-methylase RsmD (COG0742; EC 2.1.1.171): HPC62_RS07610 (WP_172354534.1, 192 aa)
- RsmE, 16S rRNA U1498 N3-methylase RsmE (COG1385; EC 2.1.1.193): HPC62_RS05725 (WP_172354151.1, 251 aa)
- RsmG, 16S rRNA G527 N7-methylase RsmG (COG0357; EC 2.1.1.170): HPC62_RS12720 (WP_172356197.1, 266 aa)
- RmsH, 16S rRNA C1402 N4-methylase RsmH (COG0275; EC 2.1.1.199): HPC62_RS05840 (WP_172354172.1, 339 aa)
- RsmI, 16S rRNA C1402 (ribose-2'-O) methylase RsmI (COG0313; EC 2.1.1.198): HPC62_RS10195 (WP_172355353.1, 274 aa)
- RimM, 16S rRNA maturation factor RimM (COG0806): HPC62_RS10870 (WP_225906866.1, 173 aa)
- RsuA, 16S rRNA U516 or 23S rRNA U2605 pseudouridylate synthase RsuA (COG1187; EC 5.4.99.19): HPC62_RS05385 (WP_172354094.1, 252 aa), HPC62_RS19000 (WP_172358077.1, 205 aa)
- YbeY, 16S rRNA maturation RNase YbeY (COG0319): HPC62_RS05530 (WP_172354118.1, 207 aa)
Not found in this genome: RsmC (COG2813), IMP4 (COG2136), Nop10 (COG2260), Tsr3 (COG2042), GAR1 (COG3277), RlmE (COG0293)
